Roseitalea-porphyridii (paromita98/RECONSTRUCTION-OF-GENOME-SCALE-METABOLIC-MODEL): guanosine nucleotides degradation I
Organism: Roseitalea porphyridii
30 reactions and 3 genes.

reaction | equation | compartment | EC | gene rule | PMID
Adenosine 5'-monophosphate phosphohydrolase | H2O + AMP → Phosphate + Adenosine | cytosol | 3.1.3.5 | NZ_CP036532_1_3005524_3003995 | -
Adenosine ribohydrolase | H2O + Adenosine → Adenine + D-Ribose | cytosol | 3.2.2.1 | NZ_CP036532_1_605359_604439 | -
Xanthosine ribohydrolase | H2O + Xanthosine ⇌ D-Ribose + XAN | cytosol | 3.2.2.1 | NZ_CP036532_1_605359_604439 | -
N-D-ribosylpurine ribohydrolase | H2O + Nebularine ⇌ D-Ribose + Purine | cytosol | 3.2.2.1 | NZ_CP036532_1_605359_604439 | -
N-D-ribosylpurine ribohydrolase | H2O + Nebularine ⇌ Purine + beta-D-Ribofuranose | cytosol | 3.2.2.1 | NZ_CP036532_1_605359_604439 | -
Adenosine ribohydrolase | H2O + Adenosine ⇌ Adenine + beta-D-Ribofuranose | cytosol | 3.2.2.1 | NZ_CP036532_1_605359_604439 | -
Guanosine ribohydrolase | H2O + Guanosine ⇌ Guanine + beta-D-Ribofuranose | cytosol | 3.2.2.1 | NZ_CP036532_1_605359_604439 | -
Inosine ribohydrolase | H2O + Inosine ⇌ HYXN + beta-D-Ribofuranose | cytosol | 3.2.2.1 | - | -
hypoxanthine:NAD+ oxidoreductase | H2O + NAD + HYXN ⇌ H+ + NADH + XAN | cytosol | 1.17.1.4 | NZ_CP036532_1_1073292_1074701 | -
xanthine:NAD+ oxidoreductase | H2O + NAD + XAN ⇌ H+ + NADH + Urate | cytosol | 1.17.1.4, 1.1.1.204 | - | -
Xanthosine ribohydrolase | H2O + Xanthosine ⇌ XAN + beta-D-Ribofuranose | cytosol | 3.2.2.1 | NZ_CP036532_1_605359_604439 | -
Cytidine-5'-monophosphate phosphohydrolase | H2O + CMP → Phosphate + Cytidine | cytosol | 3.1.3.5 | NZ_CP036532_1_3005524_3003995 | -
Uridine 5'-monophosphate phosphohydrolase | H2O + UMP → Phosphate + Uridine | cytosol | 3.1.3.5 | NZ_CP036532_1_3005524_3003995 | -
Inosine 5'-monophosphate phosphohydrolase | H2O + IMP → Phosphate + Inosine | cytosol | 3.1.3.5 | NZ_CP036532_1_3005524_3003995 | -
Inosine ribohydrolase | H2O + Inosine → D-Ribose + HYXN | cytosol | 3.2.2.1 | - | -
Guanosine 5'-monophosphate phosphohydrolase | H2O + GMP → Phosphate + Guanosine | cytosol | 3.1.3.5 | NZ_CP036532_1_3005524_3003995 | -
Guanosine ribohydrolase | H2O + Guanosine → D-Ribose + Guanine | cytosol | 3.2.2.1 | NZ_CP036532_1_605359_604439 | -
Guanosine aminohydrolase | H2O + H+ + Guanosine → NH3 + Xanthosine | cytosol | 3.5.4.15 | - | -
Thymidylate 5'-phosphohydrolase | H2O + dTMP → Phosphate + Thymidine | cytosol | 3.1.3.5 | NZ_CP036532_1_3005524_3003995 | -
2'-Deoxycytidine 5'-monophosphate phosphohydrolase | H2O + dCMP → Phosphate + Deoxycytidine | cytosol | 3.1.3.5 | NZ_CP036532_1_3005524_3003995 | -
2'-Deoxyguanosine 5'-monophosphate phosphohydrolase | H2O + dGMP → Phosphate + Deoxyguanosine | cytosol | 3.1.3.5 | NZ_CP036532_1_3005524_3003995 | -
2'-Deoxyadenosine 5'-monophosphate phosphohydrolase | H2O + dAMP → Phosphate + Deoxyadenosine | cytosol | 3.1.3.5 | NZ_CP036532_1_3005524_3003995 | -
2'-Deoxyuridine 5'-monophosphate phosphohydrolase | H2O + dUMP → Phosphate + Deoxyuridine | cytosol | 3.1.3.5 | NZ_CP036532_1_3005524_3003995 | -
Nicotinamide ribonucleotide phosphohydrolase | H2O + Nicotinamide ribonucleotide → Phosphate + N-Ribosylnicotinamide | cytosol | 3.1.3.5 | NZ_CP036532_1_3005524_3003995 | -
N-Ribosylnicotinamide ribohydrolase | H2O + N-Ribosylnicotinamide → H+ + D-Ribose + Nicotinamide | cytosol | 3.2.2.1 | NZ_CP036532_1_605359_604439 | -
N-ribosylnicotinamide ribohydrolase | H2O + N-Ribosylnicotinamide → H+ + Nicotinamide + beta-D-Ribofuranose | cytosol | 3.2.2.1 | NZ_CP036532_1_605359_604439 | -
Xanthosine 5'-phosphate phosphohydrolase | H2O + XMP → Phosphate + Xanthosine | cytosol | 3.1.3.5 | NZ_CP036532_1_3005524_3003995 | -
Nicotinate D-ribonucleotide phosphohydrolase | H2O + Nicotinate ribonucleotide → Phosphate + Nicotinate D-ribonucleoside | cytosol | 3.1.3.5 | NZ_CP036532_1_3005524_3003995 | -
5'-ribonucleotide phosphohydrolase | H2O + 5'-Ribonucleotide → Phosphate + H+ + Ribonucleoside | cytosol | 3.1.3.5 | NZ_CP036532_1_3005524_3003995 | -
5'-nucleotidase (dIMP) | H2O + dIMP → Phosphate + Deoxyinosine | cytosol | 3.1.3.5 | NZ_CP036532_1_3005524_3003995 | -